EMBL GEMs Geodermatophilus taihuensis DSM 45962: Nucleotide Metabolism
Organism: Geodermatophilus taihuensis DSM 45962
3 reactions and 3 genes.
The model file names no subsystems; reactions are grouped by the subsystem or pathway that their identifiers have in BiGG, VMH, KEGG or MetaCyc, so a group may be only a fragment of its pathway.

reaction | equation | compartment | EC | gene rule | PMID
ADK2: Adenylate kinase (Inorganic triphosphate) | AMP + Inorganic triphosphate <-> ADP + Diphosphate | cytosol | 2.7.4.3 | WP_091555292.1 | -
CTPS1: CTP synthase  NH3 | ATP + Ammonium + UTP -> ADP + CTP + 2 H+ + Phosphate | cytosol | 6.3.4.2 | WP_091563768.1 | -
MCSNAH: 5-Methylcytosine aminohydrolase | H+ + H2O + 5-Methylcytosine <-> Ammonium + Thymine | cytosol | 3.5.4.1 | WP_091557769.1 | -